Organism: Amborella trichopoda
Source: MapMan bin assignment (PLAZA 5.0)

Genes assigned to this bin (3):
- ATR0762G033
- ATR0796G019
- ATR0796G202

MapMan bin: Chromatin organisation > post-translational histone modification > histone lysine methylation > class-I histone methyltransferase activities > PRC2 histone methylation complex > VRN/FIS/EMF core subcomplexes > catalytic component CLF/SWN/MEA
Identifier: 12.3.3.2.1.1.4
Parent bin: Chromatin organisation > post-translational histone modification > histone lysine methylation > class-I histone methyltransferase activities > PRC2 histone methylation complex > VRN/FIS/EMF core subcomplexes
